Ubiquinone biosynthesis in Penicillium griseofulvum

Class: Cofactor biosynthesis. Proteins placed by automatic annotation (unreviewed entries).

Member: 2-methoxy-6-polyprenyl-1,4-benzoquinol methylase (EC 2.1.1.201). Genes: COQ5 (PGRI_019940, A0A135LGM8)
  a 2-methoxy-6-(all-trans-polyprenyl)benzene-1,4-diol + S-adenosyl-L-methionine = a 5-methoxy-2-methyl-3-(all-trans-polyprenyl)benzene-1,4-diol + S-adenosyl-L-homocysteine + H(+) [RHEA:28286]
Member: 3-demethylubiquinol 3-O-methyltransferase (EC 2.1.1.64); polyprenyldihydroxybenzoate methyltransferase (EC 2.1.1.114). Genes: COQ3 (PGRI_018110, A0A135LG35)
  a 3-demethylubiquinol + S-adenosyl-L-methionine = a ubiquinol + S-adenosyl-L-homocysteine + H(+) [RHEA:44380]
  a 3-demethylubiquinone + S-adenosyl-L-methionine = a ubiquinone + S-adenosyl-L-homocysteine [RHEA:81215]
  a 3,4-dihydroxy-5-(all-trans-polyprenyl)benzoate + S-adenosyl-L-methionine = a 4-hydroxy-3-methoxy-5-(all-trans-polyprenyl)benzoate + S-adenosyl-L-homocysteine + H(+) [RHEA:44452]
Member: 4-hydroxybenzoate polyprenyltransferase (EC 2.5.1.39). Genes: PGRI_086140 (A0A135LTP9)
  an all-trans-polyprenyl diphosphate + 4-hydroxybenzoate = a 4-hydroxy-3-(all-trans-polyprenyl)benzoate + diphosphate [RHEA:44504]
Member: 3-demethoxyubiquinol 3-hydroxylase (EC 1.14.99.60). Genes: COQ7 (PGRI_047970, A0A135LAH1)
  a 5-methoxy-2-methyl-3-(all-trans-polyprenyl)benzene-1,4-diol + AH2 + O2 = a 3-demethylubiquinol + A + H2O [RHEA:50908]
Member: 4-hydroxy-3-methoxy-5-polyprenylbenzoate decarboxylase (EC 4.1.1.130). Genes: COQ4 (PGRI_046220, A0A135L9X7)
  a 4-hydroxy-3-methoxy-5-(all-trans-polyprenyl)benzoate + H(+) = a 2-methoxy-6-(all-trans-polyprenyl)phenol + CO2 [RHEA:81179]
Member: 2-methoxy-6-polyprenylphenol 4-hydroxylase (EC 1.14.15.46); 4-hydroxy-3-polyprenylbenzoate 5-hydroxylase (EC 1.14.15.45). Genes: COQ6 (PGRI_001740, A0A135LVX0)
  a 2-methoxy-6-(all-trans-polyprenyl)phenol + 2 reduced [2Fe-2S]-[ferredoxin] + O2 + 2 H(+) = a 2-methoxy-6-(all-trans-polyprenyl)benzene-1,4-diol + 2 oxidized [2Fe-2S]-[ferredoxin] + H2O [RHEA:81183]
  a 4-hydroxy-3-(all-trans-polyprenyl)benzoate + 2 reduced [2Fe-2S]-[ferredoxin] + O2 + 2 H(+) = a 3,4-dihydroxy-5-(all-trans-polyprenyl)benzoate + 2 oxidized [2Fe-2S]-[ferredoxin] + H2O [RHEA:81195]
Other members. Genes: PGRI_000910 (A0A135LVV6)
